# Staphylococcus warneri 7067

Carbohydrate-active enzymes of this genome, by CAZy family (locus or protein name [GenBank protein]).
Taxonomy ID: 1292
Lineage: cellular organisms; Bacteria; Bacillati; Bacillota; Bacilli; Caryophanales; Staphylococcaceae; Staphylococcus
Glycoside Hydrolases (GH) in 16 proteins; GlycosylTransferases (GT) in 20 proteins; Carbohydrate Esterases (CE) in 1 proteins; Carbohydrate-Binding Modules (CBM) in 4 proteins

GH1 (2): PYH52_03460 (LacG) [XCC78195.1]; PYH52_01360 [XCC77797.1]
GH2 (1): PYH52_11405 (UidA) [XCC77483.1]
GH3 (1): PYH52_11450 [XCC77492.1]
GH13 (2): PYH52_06365 [XCC76548.1]; PYH52_10910 (TreC) [XCC77392.1]
GH25 (1): PYH52_11325 [XCC77467.1]
GH32 (1): PYH52_04220 [XCC78326.1]
GH73 (4): PYH52_01105 [XCC77751.1]; PYH52_02940 [XCC78093.1]; PYH52_05110 [XCC78455.1]; PYH52_08420 [XCC76941.1]
GH170 (1): PYH52_02895 [XCC78084.1]
GHnc (3): PYH52_03955 [XCC78281.1]; PYH52_04395 [XCC78358.1]; PYH52_02290 [XCC77972.1]
GT2 (6): PYH52_01985 [XCC77915.1]; PYH52_01980 [XCC77914.1]; PYH52_09630 [XCC77168.1]; PYH52_02590 [XCC78025.1]; PYH52_09970 [XCC77233.1]; PYH52_10325 [XCC77302.1]
GT4 (5): PYH52_06565 (BshA) [XCC76586.1]; PYH52_00720 [XCC77677.1]; PYH52_00585 (GtfA) [XCC77650.1]; PYH52_02610 [XCC78029.1]; PYH52_10965 [XCC77401.1]
GT8 (1): PYH52_00580 (GtfB) [XCC77649.1]
GT26 (1): PYH52_09990 [XCC77237.1]
GT28 (2): PYH52_08555 [XCC76965.1]; PYH52_06740 [XCC76618.1]
GT51 (3): PYH52_06605 [XCC76594.1]; PYH52_04595 (SgtB) [XCC78398.1]; PYH52_05315 [XCC78494.1]
GT119 (2): PYH52_04010 [XCC78292.1]; PYH52_08115 [XCC76880.1]
CE9 (1): PYH52_09645 (NagA) [XCC78679.1]
CBM50 (2): PYH52_09390 [XCC77123.1]; PYH52_06465 (EbpS) [XCC76566.1]
CBM50+CBM50 (1): PYH52_09845 [XCC77209.1]
CBM50+CBM50+CBM50 (1): PYH52_10975 [XCC77403.1]